Pathway: ABC transporters - Aeromonas allosaccharophila
KEGG pathway aall02010
Organism: Aeromonas allosaccharophila (Prokaryotes > Bacteria > other Gammaproteobacteria > Aeromonas)
Derived from the reference map by orthology, which does not show that the pathway is active here.
Class: Environmental Information Processing > Membrane transport

[Interactions and regulation (reference wiring, genes placed by orthology)]
  Key: -> activation, -| inhibition, => induced expression, =| repressed expression, --- binding, -+- dissociation, ..> indirect effect, -/- lost interaction, ... state change.
  Sulfate/Thiosulfate is linked to the complex of I6G90_18385 [cysA] + cysW + cysT (relation type not given)
  Orthophosphate is linked to the complex of I6G90_02430 [pstB] + pstA + I6G90_02420 [pstC] + I6G90_00255 [pstS] (relation type not given)
  Tungstate is linked to the complex of I6G90_10125 [tupC] + I6G90_10120 [tupB] + I6G90_10115 [tupA] (relation type not given)
  Capsular polysaccharide is linked to the complex of I6G90_07460 [kpsM] + I6G90_07455 [kpsT] + I6G90_07450 [kpsE] (relation type not given)
  Taurine is linked to the complex of tauB + tauC + tauA (relation type not given)
  L-Arginine is linked to the complex of I6G90_18720 [artP] + artQ + artM + I6G90_18725 [artI] (relation type not given)
  Spermidine/Putrescine is linked to the complex of potA + potB + potC + I6G90_04795 [potD]/I6G90_15370 [potD] (relation type not given)
  Thiamine is linked to the complex of thiQ + thiP + I6G90_19355 [thiB] (relation type not given)
  Fe3+ is linked to the complex of I6G90_18705 [afuC] + I6G90_18700 [afuB] + I6G90_18695 [afuA] (relation type not given)
  Molybdate is linked to the complex of modC + modB + modA (relation type not given)
  L-Cystine is linked to the complex of I6G90_03010 [tcyC] + I6G90_03005 [tcyB] + I6G90_03000 [tcyA] (relation type not given)
  Lipoprotein is linked to the complex of lolD + lolE/I6G90_03930 [lolC_E_F] (relation type not given)
  Putrescine is linked to the complex of I6G90_15070 [potI] + potA + I6G90_15085 [potF]/I6G90_15090 [potF] + I6G90_15075 [potH] (relation type not given)
  L-Arginine/L-Ornithine is linked to the complex of I6G90_07540 [aotP] + I6G90_07530 [aotQ] + I6G90_07525 [aotM] + I6G90_07535 [aotJ] (relation type not given)
  S-Methyl-L-cysteine is linked to the complex of I6G90_15850 [yxeO] + I6G90_15845 [yxeN] + I6G90_15840 [yxeM] (relation type not given)
  Lipopolysaccharide is linked to the complex of lptB + lptG + lptF (relation type not given)
  Heme is linked to the complex of ccmA + ccmB + I6G90_09810 [ccmC] (relation type not given)
  Maltose/Maltodextrin is linked to the complex of ugpC + malG + malF + malE (relation type not given)
  Betaine/Choline/L-Proline is linked to the complex of proV + proW + proX (relation type not given)
  Galactose oligosaccharide/Cyclomaltodextrin/Maltodextrin is linked to ugpC (relation type not given)
  L-Valine/L-Leucine/L-Isoleucine is linked to the complex of I6G90_16215 [livF] + livG + I6G90_16225 [livM] + livH + I6G90_16235 [livK] (relation type not given)
  Melibiose/Raffinose/Isomaltotriose is linked to I6G90_13545 [msmE] (relation type not given)
  Mannitol/D-Sorbitol is linked to ugpC (relation type not given)
  D-Methionine is linked to the complex of metN + I6G90_19640 [metI] + metQ/I6G90_07640 [metQ] (relation type not given)
  Oligopeptide is linked to the complex of oppF + I6G90_08255 [oppD] + oppC + oppB + I6G90_02235 [oppA] group (I6G90_02235 [oppA], I6G90_03910 [oppA], I6G90_08270 [oppA], I6G90_12885 [oppA]) (relation type not given)
  alpha,alpha-Trehalose/Maltose is linked to ugpC (relation type not given)
  Phospholipid is linked to the complex of mlaF + mlaE + I6G90_14210 [mlaC] + mlaD + I6G90_14215 [mlaB] (relation type not given)
  Vitamin B12 is linked to the complex of I6G90_08210 [btuD] + btuC + I6G90_07865 [btuF] (relation type not given)
  Coelichelin/Fe-enterobactin is linked to the complex of I6G90_08620 [fagD] + I6G90_08635 [fepD] + I6G90_08625 [fepC] + I6G90_08630 [fepG] (relation type not given)
  Fe(III)hydroxamate is linked to the complex of I6G90_15885 [fhuD] + fhuB + I6G90_15890 [fhuC] (relation type not given)
  D-Glucose/D-Mannose is linked to I6G90_16330 [gtsA] (relation type not given)
  Adenosine/Inosine/Uridine is linked to the complex of I6G90_15320 [bmpA] + I6G90_15305 [nupC] + I6G90_15315 [nupA] + I6G90_15310 [nupB] (relation type not given)
  Zinc cation is linked to the complex of znuC/I6G90_02160 [znuC] + znuB/I6G90_02165 [znuB] + znuA/I6G90_02155 [znuA] (relation type not given)
  Methyl beta-D-galactoside is linked to the complex of mglA + mglC + mglB (relation type not given)
  AI-2/D-Ribose/D-Xylose is linked to the complex of rbsA + rbsC + rbsB/I6G90_08815 [rbsB] (relation type not given)
  Biotin is linked to the complex of I6G90_08560 [ecfT] + I6G90_08565 [ecfA1] + I6G90_08570 [ecfA2] (relation type not given)

[Genes]
  I6G90_18365: sulfate ABC transporter substrate-binding protein [K23163]
  cysT (I6G90_18375): sulfate ABC transporter permease subunit CysT [K02046]
  cysW (I6G90_18380): sulfate ABC transporter permease subunit CysW [K02047]
  I6G90_18385: sulfate ABC transporter ATP-binding protein [K02045; EC 7.3.2.3]
  I6G90_10115: substrate-binding domain-containing protein [K05772]
  I6G90_10120: ABC transporter permease [K05773]
  I6G90_10125: energy-coupling factor ABC transporter ATP-binding protein [K06857; EC 7.3.2.6]
  tauA (I6G90_08400): taurine ABC transporter substrate-binding protein [K15551]
  tauC (I6G90_08410): taurine ABC transporter permease TauC [K15552]
  tauB (I6G90_08405): taurine ABC transporter ATP-binding subunit [K10831; EC 7.6.2.7]
  modA (I6G90_08965): molybdate ABC transporter substrate-binding protein [K02020]
  modB (I6G90_08960): molybdate ABC transporter permease subunit [K02018]
  modC (I6G90_08955): molybdenum ABC transporter ATP-binding protein [K02017; EC 7.3.2.5]
  I6G90_18695: Fe(3+) ABC transporter substrate-binding protein [K02012]
  I6G90_18700: iron ABC transporter permease [K02011]
  I6G90_18705: ABC transporter ATP-binding protein [K02010; EC 7.2.2.7]
  I6G90_19355: thiamine ABC transporter substrate binding subunit [K02064]
  thiP (I6G90_19350): thiamine/thiamine pyrophosphate ABC transporter permease [K02063]
  thiQ (I6G90_19345): thiamine ABC transporter ATP-binding protein [K02062; EC 7.6.2.15]
  I6G90_04795: extracellular solute-binding protein [K11069]
  I6G90_15370: extracellular solute-binding protein [K11069]
  potC (I6G90_04800): spermidine/putrescine ABC transporter permease PotC [K11070]
  potB (I6G90_04805): spermidine/putrescine ABC transporter permease PotB [K11071]
  potA (I6G90_04810): spermidine/putrescine ABC transporter ATP-binding protein PotA [K11072; EC 7.6.2.11]
  I6G90_15085: polyamine ABC transporter substrate-binding protein [K11073]
  I6G90_15090: polyamine ABC transporter substrate-binding protein [K11073]
  I6G90_15070: ABC transporter permease subunit [K11074]
  I6G90_15075: ABC transporter permease subunit [K11075]
  potA (I6G90_15080): polyamine ABC transporter ATP-binding protein [K11076; EC 7.6.2.16]
  proX (I6G90_20945): glycine betaine/L-proline ABC transporter substrate-binding protein ProX [K02002]
  proW (I6G90_20940): glycine betaine/L-proline ABC transporter permease ProW [K02001]
  proV (I6G90_20935): glycine betaine/L-proline ABC transporter ATP-binding protein ProV [K02000; EC 7.6.2.9]
  malE (I6G90_07620): maltose/maltodextrin ABC transporter substrate-binding protein MalE [K10108]
  malF (I6G90_07615): maltose ABC transporter permease MalF [K10109]
  malG (I6G90_07610): maltose ABC transporter permease MalG [K10110]
  ugpC (I6G90_07605): sn-glycerol-3-phosphate ABC transporter ATP-binding protein UgpC [K10111; EC 7.5.2.-]
  I6G90_13545: carbohydrate ABC transporter substrate-binding protein [K10117]
  I6G90_14210: phospholipid-binding protein MlaC [K07323]
  mlaD (I6G90_14205): outer membrane lipid asymmetry maintenance protein MlaD [K02067]
  mlaE (I6G90_14200): lipid asymmetry maintenance ABC transporter permease subunit MlaE [K02066]
  I6G90_14215: STAS domain-containing protein [K07122]
  mlaF (I6G90_14195): phospholipid ABC transporter ATP-binding protein MlaF [K02065]
  I6G90_15320: BMP family ABC transporter substrate-binding protein [K07335]
  I6G90_15310: ABC transporter permease [K23535]
  I6G90_15305: ABC transporter permease [K23536]
  I6G90_15315: ABC transporter ATP-binding protein [K23537]
  I6G90_16330: carbohydrate ABC transporter substrate-binding protein [K17315]
  rbsB (I6G90_04760): ribose ABC transporter substrate-binding protein RbsB [K10439]
  I6G90_08815: sugar ABC transporter substrate-binding protein [K10439]
  rbsC (I6G90_04765): ribose ABC transporter permease [K10440]
  rbsA (I6G90_04770): ribose ABC transporter ATP-binding protein RbsA [K10441; EC 7.5.2.7]
  rbsD (I6G90_04775): D-ribose pyranase [K06726; EC 5.4.99.62]
  mglB (I6G90_15180): galactose/glucose ABC transporter substrate-binding protein MglB [K10540]
  mglC (I6G90_15170): galactose/methyl galactoside ABC transporter permease MglC [K10541]
  mglA (I6G90_15175): galactose/methyl galactoside ABC transporter ATP-binding protein MglA [K10542; EC 7.5.2.11]
  I6G90_00255: phosphate ABC transporter substrate-binding protein PstS family protein [K02040]
  I6G90_02420: ABC transporter permease subunit [K02037]
  pstA (I6G90_02425): phosphate ABC transporter permease PstA [K02038]
  I6G90_02430: phosphate ABC transporter ATP-binding protein [K02036; EC 7.3.2.1]
  I6G90_18725: transporter substrate-binding domain-containing protein [K09997]
  artM (I6G90_18735): arginine ABC transporter permease ArtM [K09998]
  artQ (I6G90_18730): arginine ABC transporter permease ArtQ [K09999]
  I6G90_18720: ATP-binding cassette domain-containing protein [K10000; EC 7.4.2.1]
  I6G90_03000: amino acid ABC transporter substrate-binding protein [K02424]
  I6G90_03005: amino acid ABC transporter permease [K10009]
  I6G90_03010: amino acid ABC transporter ATP-binding protein [K10010; EC 7.4.2.1]
  I6G90_15840: amino acid ABC transporter substrate-binding protein [K16961]
  I6G90_15845: amino acid ABC transporter permease [K16962]
  I6G90_15850: amino acid ABC transporter ATP-binding protein [K16963]
  I6G90_07535: ABC transporter substrate-binding protein [K10022]
  I6G90_07525: ABC transporter permease [K10023]
  I6G90_07530: ABC transporter permease [K10024]
  I6G90_07540: ABC transporter ATP-binding protein [K10025; EC 7.4.2.1]
  I6G90_16235: branched-chain amino acid ABC transporter substrate-binding protein [K01999]
  livH (I6G90_16230): high-affinity branched-chain amino acid ABC transporter permease LivH [K01997]
  I6G90_16225: high-affinity branched-chain amino acid ABC transporter permease LivM [K01998]
  livG (I6G90_16220): high-affinity branched-chain amino acid ABC transporter ATP-binding protein LivG [K01995]
  I6G90_16215: ATP-binding cassette domain-containing protein [K01996]
  I6G90_07640: hypothetical protein [K02073]
  metQ (I6G90_19635): methionine ABC transporter substrate-binding lipoprotein MetQ [K02073]
  I6G90_19640: ABC transporter permease [K02072]
  metN (I6G90_19645): methionine ABC transporter ATP-binding protein MetN [K02071]
  I6G90_02235: peptide ABC transporter substrate-binding protein [K15580]
  I6G90_03910: peptide ABC transporter substrate-binding protein [K15580]
  I6G90_08270: oligopeptide ABC transporter substrate-binding protein OppA [K15580]
  I6G90_12885: peptide ABC transporter substrate-binding protein [K15580]
  oppB (I6G90_08265): oligopeptide ABC transporter permease OppB [K15581]
  oppC (I6G90_08260): oligopeptide ABC transporter permease OppC [K15582]
  I6G90_08255: ABC transporter ATP-binding protein [K15583]
  oppF (I6G90_08250): murein tripeptide/oligopeptide ABC transporter ATP binding protein OppF [K10823]
  sapA (I6G90_03630): peptide ABC transporter substrate-binding protein SapA [K19226]
  I6G90_03625: ABC transporter permease subunit [K19227]
  I6G90_03620: ABC transporter permease subunit [K19228]
  I6G90_03615: ATP-binding cassette domain-containing protein [K19229]
  I6G90_03610: ATP-binding cassette domain-containing protein [K19230]
  I6G90_02185: ABC transporter substrate-binding protein [K13893]
  I6G90_19980: ABC transporter substrate-binding protein [K13893]
  I6G90_19990: ABC transporter permease subunit [K13894]
  I6G90_19985: ABC transporter permease subunit [K13895]
  I6G90_08620: iron-siderophore ABC transporter substrate-binding protein [K25286]
  I6G90_08635: iron ABC transporter permease [K23186]
  I6G90_08630: iron ABC transporter permease [K23187]
  I6G90_08625: ABC transporter ATP-binding protein [K23188; EC 7.2.2.17, 7.2.2.-]
  I6G90_15885: ABC transporter substrate-binding protein [K23227]
  fhuB (I6G90_15880): Fe(3+)-hydroxamate ABC transporter permease FhuB [K23228]
  I6G90_15890: ATP-binding cassette domain-containing protein [K10829; EC 7.2.2.16]
  I6G90_07865: cobalamin-binding protein [K06858]
  btuC (I6G90_08215): vitamin B12 ABC transporter permease BtuC [K06073]
  I6G90_08210: ATP-binding cassette domain-containing protein [K06074; EC 7.6.2.8]
  I6G90_02155: zinc ABC transporter substrate-binding protein [K09815]
  znuA (I6G90_13045): zinc ABC transporter substrate-binding protein ZnuA [K09815]
  I6G90_02165: metal ABC transporter permease [K09816]
  znuB (I6G90_13055): zinc ABC transporter permease subunit ZnuB [K09816]
  I6G90_02160: metal ABC transporter ATP-binding protein [K09817; EC 7.2.2.20]
  znuC (I6G90_13050): zinc ABC transporter ATP-binding protein ZnuC [K09817; EC 7.2.2.20]
  I6G90_08560: hypothetical protein [K16785]
  I6G90_08565: energy-coupling factor ABC transporter ATP-binding protein [K16786; EC 7.-.-.-]
  I6G90_08570: ABC transporter ATP-binding protein [K16787; EC 7.-.-.-]
  I6G90_07450: sugar transporter [K10107]
  I6G90_07460: ABC transporter permease [K09688]
  I6G90_07455: ABC transporter ATP-binding protein [K09689; EC 7.6.2.12]
  I6G90_03930: lipoprotein-releasing ABC transporter permease subunit [K09808]
  lolE (I6G90_03940): lipoprotein-releasing ABC transporter permease subunit LolE [K09808]
  lolD (I6G90_03935): lipoprotein-releasing ABC transporter ATP-binding protein LolD [K09810; EC 7.6.2.-]
  ccmD (I6G90_09805): heme exporter protein CcmD [K02196]
  I6G90_09810: heme ABC transporter permease [K02195]
  ccmB (I6G90_09815): heme exporter protein CcmB [K02194]
  ccmA (I6G90_09820): cytochrome c biogenesis heme-transporting ATPase CcmA [K02193; EC 7.6.2.5]
  lptF (I6G90_14390): LPS export ABC transporter permease LptF [K07091]
  lptG (I6G90_14385): LPS export ABC transporter permease LptG [K11720]
  lptB (I6G90_14170): LPS export ABC transporter ATP-binding protein [K06861; EC 7.5.2.5]
  ftsX (I6G90_17660): cell division protein FtsX [K09811]
  ftsE (I6G90_17655): cell division ATP-binding protein FtsE [K09812]
  msbA (I6G90_02825): lipid A ABC transporter ATP-binding protein/permease MsbA [K11085; EC 7.5.2.6]
  I6G90_06165: ATP-binding cassette domain-containing protein [K18889]
  I6G90_06160: ATP-binding cassette domain-containing protein [K18890]
  I6G90_03035: type I secretion system permease/ATPase [K12541]
  cydC (I6G90_00805): cysteine/glutathione ABC transporter ATP-binding protein/permease CydC [K16012]
  cydD (I6G90_00810): cysteine/glutathione ABC transporter permease/ATP-binding protein CydD [K16013]
  I6G90_01265: MacB family efflux pump subunit [K05685; EC 7.6.2.-]
  I6G90_15895: multidrug ABC transporter permease/ATP-binding protein [K06159]
